# Tyrosine metabolism - Acidaminococcus intestini
KEGG pathway ain00350
Organism: Acidaminococcus intestini (Prokaryotes > Bacteria > other Bacillota > Acidaminococcus)
The steps and any description are KEGG's general ones. This genome's genes are matched to them by orthology.
Class: Metabolism > Amino acid metabolism

[Reactions]
L-Tyrosine <=> 3-(4-Hydroxyphenyl)pyruvate. L-Tyrosine + 2-Oxoglutarate <=> 3-(4-Hydroxyphenyl)pyruvate + L-Glutamate (R00734, EC 2.6.1.1, 2.6.1.9). Catalysed by aspartate aminotransferase: Acin_0414; histidinol-phosphate aminotransferase: hisC (Acin_0890), hisC (Acin_0994); aspartate aminotransferase: yhdR (Acin_1200).
